Galactose metabolism in Herpetosiphon aurantiacus (strain ATCC 23779 / DSM 785)
Subsystem of Path2Models BMID000000140310, a genome-scale metabolic model of Herpetosiphon aurantiacus (strain ATCC 23779 / DSM 785). It holds 24 reactions and 20 genes.
The model assigns no subsystems; reactions are grouped by the KEGG pathway of their KEGG reaction, so a group may be only a fragment of its pathway. Arrows are two-way because the pipeline did not curate directions.

1. ATP:alpha-D-glucose 6-phosphotransferase (MNXR14890_i), EC 2.7.1.1, 2.7.1.2
   H(+) + alpha-D-glucose 6-phosphate(2-) + ADP <-> ATP + alpha-D-glucose  (intracellular)
   Genes: Haur_1078 or Haur_3188 or Haur_3938

2. Lactose galactohydrolase (MNXR35625_i), EC 3.2.1.108, 3.2.1.23
   H2O + lactose <-> D-galactopyranose + alpha-D-glucose  (intracellular)
   Genes: Haur_2520

3. alpha-D-Glucose 6-phosphate phosphohydrolase (MNXR14892_i), EC 3.1.3.9
   H2O + alpha-D-glucose 6-phosphate(2-) <-> phosphate + alpha-D-glucose  (intracellular)
   Genes: Haur_1078 or Haur_3188 or Haur_3938

4. R03634 (MNXR35877_i), EC 3.2.1.22
   raffinose + D-galactopyranose <-> stachyose + H2O  (intracellular)
   Genes: Haur_3892

5. R05549 (MNXR59878_i), EC 3.2.1.22
   melibiose + D-galactopyranose <-> manninotriose + H2O  (intracellular)
   Genes: Haur_3892

6. Raffinose galactohydrolase (MNXR32322_i), EC 3.2.1.22
   H2O + raffinose <-> sucrose + D-galactopyranose  (intracellular)
   Genes: Haur_3892

7. Galactosylglycerol galactohydrolase (MNXR31560_i), EC 3.2.1.22
   H2O + 3-beta-D-galactosyl-sn-glycerol <-> alditol + D-galactopyranose  (intracellular)
   Genes: Haur_3892

8. Epimelibiose galactohydrolase (MNXR31168_i), EC 3.2.1.22
   H2O + Epimelibiose <-> D-mannopyranose + D-galactopyranose  (intracellular)
   Genes: Haur_3892

9. Melibiitol galactohydrolase (MNXR55703_i), EC 3.2.1.22
   H2O + 1-O-β-D-glucopyranosyl-D-mannitol <-> D-glucitol + D-galactopyranose  (intracellular)
   Genes: Haur_3892

10. 3-O-alpha-D-Galactosyl-1D-myo-inositol galactohydrolase (MNXR31508_i), EC 3.2.1.22
   H2O + alpha-D-galactosyl-(1->3)-1D-myo-inositol <-> myo-inositol + D-galactopyranose  (intracellular)
   Genes: Haur_3892

11. ATP:D-galactose 1-phosphotransferase (MNXR32659_i), EC 2.7.1.6
   H(+) + alpha-D-galactose 1-phosphate(2-) + ADP <-> ATP + D-galactopyranose  (intracellular)
   Genes: Haur_3717

12. Galactan galactohydrolase (MNXR59222_i), EC 3.2.1.23
   H2O + galactan <-> galactan + D-galactopyranose  (intracellular)
   Genes: Haur_2392 or Haur_2520 or Haur_3638

13. melibiose galactohydrolase (MNXR31035_i), EC 3.2.1.20, 3.2.1.22
   melibiose + H2O <-> D-glucopyranose + D-galactopyranose  (intracellular)
   Genes: Haur_3892

14. sucrose glucohydrolase (MNXR55928_i), EC 3.2.1.10, 3.2.1.20, 3.2.1.26, 3.2.1.48
   sucrose + H2O <-> beta-D-fructofuranose + D-glucopyranose  (intracellular)
   Genes: Haur_2545 or Haur_3705

15. ATP:D-tagatose-6-phosphate 1-phosphotransferase (MNXR4173_i), EC 2.7.1.11, 2.7.1.144, 2.7.1.145, 2.7.1.56
   H(+) + D-tagatose 1,6-bisphosphate + ADP <-> ATP + D-tagatofuranose 6-phosphate(2-)  (intracellular)
   Genes: Haur_4102 or Haur_4499

16. CTP:D-Tagatose 6-phosphate 1-phosphotransferase (MNXR59463_i), EC 2.7.1.11
   2 H(+) + D-tagatose 1,6-bisphosphate + CDP <-> CTP(3-) + D-tagatofuranose 6-phosphate(2-)  (intracellular)
   Genes: Haur_4102 or Haur_4499

17. UTP:D-Tagatose 6-phosphate 1-phosphotransferase (MNXR59464_i), EC 2.7.1.11
   2 H(+) + D-tagatose 1,6-bisphosphate + UDP <-> UTP (3-) + D-tagatofuranose 6-phosphate(2-)  (intracellular)
   Genes: Haur_4102 or Haur_4499

18. ITP:D-Tagatose 6-phosphate 1-phosphotransferase (MNXR59465_i), EC 2.7.1.11
   2 H(+) + D-tagatose 1,6-bisphosphate + IDP <-> ITP(3-) + D-tagatofuranose 6-phosphate(2-)  (intracellular)
   Genes: Haur_4102 or Haur_4499

19. UTP:alpha-D-galactose-1-phosphate uridylyltransferase (MNXR55540_i), EC 2.7.7.10
   H(+) + diphosphate(3-) + UDP-alpha-D-galactose <-> H(+) + UTP (3-) + alpha-D-galactose 1-phosphate(2-)  (intracellular)
   Genes: Haur_1038

20. UDP-glucose:alpha-D-galactose-1-phosphate uridylyltransferase (MNXR56013_i), EC 2.7.7.12
   alpha-D-galactose 1-phosphate(2-) + UDP-D-glucose(2-) <-> alpha-D-glucose 1-phosphate(2-) + UDP-alpha-D-galactose  (intracellular)
   Genes: Haur_1038 or MetaCyc_GHYA_1055_MONOMER

21. alpha-D-Glucose 1-phosphate 1,6-phosphomutase (MNXR34277_i), EC 5.4.2.10, 5.4.2.2, 5.4.2.5, 5.4.2.6, 5.4.2.8
   alpha-D-glucose 6-phosphate(2-) <-> alpha-D-glucose 1-phosphate(2-)  (intracellular)
   Genes: MetaCyc_GHYA_4882_MONOMER

22. UDP-glucose 4-epimerase (MNXR55998_i), EC 5.1.3.2
   UDP-D-glucose(2-) <-> UDP-alpha-D-galactose  (intracellular)
   Genes: Haur_1672 or Haur_1771 or Haur_4278 or MetaCyc_GHYA_1799_MONOMER

23. UDP-D-galactopyranose furanomutase (MNXR55999_i), EC 5.4.99.9
   UDP-alpha-D-galactose <-> UDP-alpha-D-galactofuranose  (intracellular)

24. N-acetyl-D-galactosamine 6-phosphate amidohydrolase (MNXR59797_i), EC 3.5.1.25
   H2O + N-acetyl-D-galactosamine 6-phosphate <-> acetate + D-galactosamine 6-phosphate  (intracellular)
   Genes: MetaCyc_GHYA_1197_MONOMER

Genes: Haur_1078, Haur_3188, Haur_3938, Haur_3892, Haur_4102, Haur_4499, Haur_2545, Haur_3705, Haur_2520, Haur_1672, Haur_1771, Haur_4278, MetaCyc_GHYA_1799_MONOMER, Haur_1038, MetaCyc_GHYA_1055_MONOMER, Haur_3717, Haur_2392, Haur_3638, MetaCyc_GHYA_4882_MONOMER, MetaCyc_GHYA_1197_MONOMER